# Coenzyme metabolism > tetrapyrrol biosynthesis > heme biosynthesis and modification > heme oxygenase

Organism: Triticum aestivum
Source: MapMan bin assignment (PLAZA 5.0)

Genes assigned to this bin (10):
LOC123168879, LOC123042562, LOC123148165, LOC123086382, LOC123096577, LOC123091663, LOC123157526, LOC100682424, LOC123050489, LOC123186459

Identifier: 7.12.5.2
Parent bin: Coenzyme metabolism > tetrapyrrol biosynthesis > heme biosynthesis and modification
